Xylan degradation in Sugiyamaella lignohabitans

Class: Glycan degradation. Proteins placed by automatic annotation (unreviewed entries).

Other members. Genes: AWJ20_922 (A0A167D9X3)
